# Mycolic acid biosynthesis - Microbulbifer spongiae
KEGG pathway mspn00074
Organism: Microbulbifer spongiae (Prokaryotes > Bacteria > other Gammaproteobacteria > Microbulbifer)
Genes are placed on KEGG's reference pathway by orthology. The organism may not use every step.
Only part of this genome's gene assignments is listed here.
Class: Metabolism > Lipid metabolism

Mycolic acids are alpha-alkyl, beta-hydroxy long-chain fatty acids, which are essential components of the cell walls of mycobacteria and related bacteria such as Nocardia and Rhodococcus. The structures of mycolic acids are composed of a meromycolic chain and an alpha-branch. Functional groups and carbon chain lengths vary depending on the genus, species and strain levels of bacteria. Corynebacteria also synthesize mycolic acids, called corynomycolic acids, which are shorter and less modified than mycobacterial mycolic acids. In mycobacteria, the biosynthetic pathway starts with de novo synthesis and elongation of fatty acids by FAS I and FAS II, respectively. FAS II products undergo further elongation, desaturation and modification to produce meromycolic acids, while carboxylation of very-long-chain acyl-CoA further elongated by FAS I yields carboxyacyl-CoA (alpha-branch). Mycolic beta-ketoester formed by condensation of the activated meromycolic chain and the carboxylated acyl chain, upon reduction, leads to the mature mycolate, TMM (trehalose monomycolate). Mycolyltransferase (Ag85) then catalyzes the transfer of a mycolate from TMM to the cell wall arabinogalactan and to other TMMs to form mAGP and TDM (trehalose dimycolate), respectively.

## Reactions
  Malonyl-CoA + Acyl-carrier protein => Malonyl-[acyl-carrier protein]. Malonyl-CoA + Acyl-carrier protein <=> CoA + Malonyl-[acyl-carrier protein] (R01626, EC 2.3.1.39). Catalysed by [acyl-carrier-protein] S-malonyltransferase: fabD (M8T91_11290).
  Apo-[acyl-carrier protein] => Acyl-carrier protein. CoA + Apo-[acyl-carrier protein] <=> Adenosine 3',5'-bisphosphate + Acyl-carrier protein (R01625, EC 2.7.8.7). Catalysed by holo-[acyl-carrier protein] synthase: acpS (M8T91_05655).
